Pathway: Propanoate metabolism - Noviluteimonas caseinilytica
KEGG pathway lcas00640
Organism: Noviluteimonas caseinilytica (Prokaryotes > Bacteria > other Gammaproteobacteria > Noviluteimonas)
Derived from the reference map by orthology, which does not show that the pathway is active here.
Class: Metabolism > Carbohydrate metabolism

Reactions:
* Propenoyl-CoA <=> 3-Hydroxypropionyl-CoA. 3-Hydroxypropionyl-CoA <=> Propenoyl-CoA + H2O (R03045, EC 4.2.1.17). Catalysed by 3-hydroxyacyl-CoA dehydrogenase / enoyl-CoA hydratase / 3-hydroxybutyryl-CoA epimerase: fadB_1 (LYSCAS_02240).
* Oxaloacetate + Propanoyl-CoA <=> 2-Methylcitrate. 2-Methylcitrate + CoA <=> Propanoyl-CoA + Oxaloacetate + H2O (R00931, EC 2.3.3.5). Catalysed by 2-methylcitrate synthase: prpC (LYSCAS_04630).
* 2-Methylcitrate => (Z)-But-2-ene-1,2,3-tricarboxylate. 2-Methylcitrate <=> (Z)-But-2-ene-1,2,3-tricarboxylate + H2O (R04424, EC 4.2.1.79). Catalysed by 2-methylcitrate dehydratase: prpD (LYSCAS_04570).
* (2S,3R)-3-Hydroxybutane-1,2,3-tricarboxylate <=> Succinate. (2S,3R)-3-Hydroxybutane-1,2,3-tricarboxylate <=> Pyruvate + Succinate (R00409, EC 4.1.3.30). Catalysed by methylisocitrate lyase: prpB (LYSCAS_04650).
* Propanoyl-CoA <=> Propionyladenylate. Propionyladenylate + CoA <=> AMP + Propanoyl-CoA (R00926, EC 6.2.1.1). Catalysed by acetyl-CoA synthetase: acsA (LYSCAS_11880).
* Propionyladenylate <=> Propanoate. ATP + Propanoate <=> Diphosphate + Propionyladenylate (R01354, EC 6.2.1.1). Catalysed by acetyl-CoA synthetase: acsA.
* Thiamin diphosphate + 2-Oxobutanoate => 2-(alpha-Hydroxypropyl)thiamine diphosphate. 2-Oxobutanoate + Thiamin diphosphate <=> 2-(alpha-Hydroxypropyl)thiamine diphosphate + CO2 (R10996, EC 1.2.4.4). Catalysed by 2-oxoisovalerate dehydrogenase E1 component subunit alpha: pdhA (LYSCAS_09310); 2-oxoisovalerate dehydrogenase E1 component subunit beta: pdhB_1 (LYSCAS_09320); 2-oxoisovalerate dehydrogenase E1 component: LYSCAS_24720.
* 2-(alpha-Hydroxypropyl)thiamine diphosphate + Enzyme N6-(lipoyl)lysine <=> Enzyme N6-(S-propyldihydrolipoyl)lysine + Thiamin diphosphate (R10997, EC 1.2.4.4). Catalysed by 2-oxoisovalerate dehydrogenase E1 component subunit alpha: pdhA; 2-oxoisovalerate dehydrogenase E1 component subunit beta: pdhB_1; 2-oxoisovalerate dehydrogenase E1 component: LYSCAS_24720.
* Enzyme N6-(S-propyldihydrolipoyl)lysine => Enzyme N6-(dihydrolipoyl)lysine + Propanoyl-CoA. Propanoyl-CoA + Enzyme N6-(dihydrolipoyl)lysine <=> CoA + Enzyme N6-(S-propyldihydrolipoyl)lysine (R10998, EC 2.3.1.168). Catalysed by 2-oxoisovalerate dehydrogenase E2 component (dihydrolipoyl transacylase): pdhB_2 (LYSCAS_09330).
* Enzyme N6-(dihydrolipoyl)lysine => Enzyme N6-(lipoyl)lysine. Enzyme N6-(dihydrolipoyl)lysine + NAD+ <=> Enzyme N6-(lipoyl)lysine + NADH + H+ (R07618, EC 1.8.1.4). Catalysed by dihydrolipoyl dehydrogenase: lpdA (LYSCAS_15800), ldp (LYSCAS_30390).
* Propenoyl-CoA => Propanoyl-CoA. Propanoyl-CoA + NADP+ <=> Propenoyl-CoA + NADPH + H+ (R00919, EC 1.3.1.-). Catalysed by acrylyl-CoA reductase (NADPH): LYSCAS_30420.
* Acetyl-CoA => Malonyl-CoA. ATP + Acetyl-CoA + HCO3- <=> ADP + Orthophosphate + Malonyl-CoA (R00742, EC 6.4.1.2). Catalysed by acetyl-CoA carboxylase, biotin carboxylase subunit: accC_2 (LYSCAS_16480); acetyl-CoA carboxylase carboxyl transferase subunit alpha: accA (LYSCAS_21170); acetyl-CoA carboxylase carboxyl transferase subunit beta: accD_2 (LYSCAS_24250); acetyl-CoA carboxylase biotin carboxyl carrier protein: bccP (LYSCAS_16490).
* Succinate <=> Succinyl-CoA. ATP + Succinate + CoA <=> ADP + Orthophosphate + Succinyl-CoA (R00405, EC 6.2.1.5). Catalysed by succinyl-CoA synthetase alpha subunit: sucD (LYSCAS_07600); succinyl-CoA synthetase beta subunit: sucC (LYSCAS_07610).

Compounds on the reference map, across all species:
Acetyl-CoA; Succinate; Thiamin diphosphate; Malonyl-CoA; Succinyl-CoA; beta-Alanine; Propanoyl-CoA; 2-Oxobutanoate; Glycerone phosphate; Propanoate; (S)-Lactate; 3-Oxopropanoate; (S)-Lactaldehyde; Propanal; Acrylic acid; Methylglyoxal; Propane-1,2-diol; (S)-Methylmalonyl-CoA; Propynoate; Lactoyl-CoA; Propenoyl-CoA; 3-Hydroxypropanoate; (R)-Methylmalonyl-CoA; Methylmalonate; 2-Methylcitrate; beta-Alanyl-CoA; Propanoyl phosphate; (Z)-But-2-ene-1,2,3-tricarboxylate; (2S,3R)-3-Hydroxybutane-1,2,3-tricarboxylate; Hydroxyacetone; 3-Hydroxypropionyl-CoA; Propane-1-ol; Propionyladenylate; 2-Hydroxybutanoic acid; 3-Oxopropionyl-CoA; (S)-Methylmalonate semialdehyde; Enzyme N6-(lipoyl)lysine; Enzyme N6-(dihydrolipoyl)lysine; 2-(alpha-Hydroxypropyl)thiamine diphosphate; Enzyme N6-(S-propyldihydrolipoyl)lysine; 2-Methyl-trans-aconitate

Modules complete in this genome:
* Methylcitrate cycle (M00982)

Related pathways:
* Glycolysis / Gluconeogenesis; Citrate cycle (TCA cycle); Glycine, serine and threonine metabolism; Cysteine and methionine metabolism; Valine, leucine and isoleucine degradation; beta-Alanine metabolism; Pyruvate metabolism; Pantothenate and CoA biosynthesis
